MapMan bin: RNA processing > RNA 3'-end processing > snRNA maturation > DSP snRNA processing complex > component DSP4
Species: Saccharum spontaneum
Database: MapMan bin assignment (PLAZA 5.0)
Identifier: 16.3.2.1.4
Parent bin: RNA processing > RNA 3'-end processing > snRNA maturation > DSP snRNA processing complex

Genes assigned to this bin (5):
- Sspon.03G0000680-2B
- Sspon.03G0000680-1P
- Sspon.03G0000680-4D
- Sspon.03G0000680-3C
- Sspon.03G0000680-1A
